Rps20l4
Organism: Rattus norvegicus (translated from human by orthology)
Modification: phosphorylation
Evidence: text mining, prediction, high-throughput screens or automatic expansion of pathway diagrams; not curated as such by hand; the effect may be indirect

Proteins and sites reported downstream:
Rb1: Ser772 [REACH; PMID 30061673]